1,6-anhydro-N-acetylmuramate degradation in Solemya velesiana gill symbiont

Class: Amino-sugar metabolism. Proteins placed by automatic annotation (unreviewed entries).

Member: anhydro-N-acetylmuramic acid kinase (EC 2.7.1.170). Genes: anmK (BOW51_01215, A0A1T2KXV3)
  1,6-anhydro-N-acetyl-beta-muramate + ATP + H2O = N-acetyl-D-muramate 6-phosphate + ADP + H(+) [RHEA:24952]
